Organism: Tessaracoccus antarcticus. Proteins placed by automatic annotation (unreviewed entries).

Sub-pathway: D-fructose 6-phosphate from N-acetylneuraminate
Step 3 of 5: N-acylglucosamine-6-phosphate 2-epimerase (EC 5.1.3.9). Genes: nanE (EAX62_11800, A0A3M0G1Z2)
  an N-acyl-D-glucosamine 6-phosphate = an N-acyl-D-mannosamine 6-phosphate [RHEA:23932]
Step 5 of 5: glucosamine-6-phosphate deaminase (EC 3.5.99.6). Genes: nagB (EAX62_05750, A0A3M0GLH8)
  alpha-D-glucosamine 6-phosphate + H2O = beta-D-fructose 6-phosphate + NH4(+) [RHEA:12172]

Pathway: N-acetylneuraminate degradation (amino-sugar metabolism) in Tessaracoccus antarcticus.
